Organism: Cyclobacterium qasimii. Proteins placed by automatic annotation (unreviewed entries).

Sub-pathway: UDP-alpha-D-glucuronate from UDP-alpha-D-glucose
Step 1 of 1: UDP-glucose 6-dehydrogenase (EC 1.1.1.22). Genes: ugd (CQA01_11260, A0A512C8Q8)
  UDP-alpha-D-glucose + 2 NAD(+) + H2O = UDP-alpha-D-glucuronate + 2 NADH + 3 H(+) [RHEA:23596]

Pathway: UDP-alpha-D-glucuronate biosynthesis (nucleotide-sugar biosynthesis) in Cyclobacterium qasimii.
